Organism: Candidatus Thiomargarita nelsonii. Proteins placed by automatic annotation (unreviewed entries).

Sub-pathway: AMP from ADP
Step 1 of 1: adenylate kinase (EC 2.7.4.3). Genes: adk (PN36_13050, A0A0A6P6T4), adk (THIOM_005349, A0A176RTH9)
  AMP + ATP = 2 ADP [RHEA:12973]

Pathway: AMP biosynthesis via salvage pathway (purine metabolism) in Candidatus Thiomargarita nelsonii.
